Proline degradation in Dermatophilus congolensis NCTC13039

Genome GCF_900187045.1 (Actinomycetota); 2 of 2 orthologous groups present.

- AdhE, Succinate-semialdehyde dehydrogenase (COG1012; EC 1.2.1.16): CKV89_RS00980 (WP_028327391.1, 463 aa), CKV89_RS01485 (WP_028327313.1, 490 aa), CKV89_RS03860 (WP_028327803.1, 1168 aa), CKV89_RS04155 (WP_028327171.1, 473 aa), CKV89_RS05885 (WP_028327997.1, 497 aa)
- PutA, Proline dehydrogenase (COG0506; EC 1.5.5.2): CKV89_RS03280 (WP_028327581.1, 325 aa), CKV89_RS03860 (WP_028327803.1, 1168 aa)
